One subsystem of Corynebacterium-Pseudopelargi (paromita98/RECONSTRUCTION-OF-GENOME-SCALE-METABOLIC-MODEL), a genome-scale metabolic model of Corynebacterium pseudopelargi: 4 reactions and 2 genes.

1. alpha-ribazole 5-phosphate phosphatase, EC 3.1.3.73
   H2O + alpha-Ribazole 5'-phosphate -> Phosphate + alpha-Ribazole  (cytosol)
   Genes: NZ_CP033898_1_729128_730267
   KEGG R04594; MetaNetX MNXR104116

2. Adenosylcobalamin 5'-phosphate synthase, EC 2.7.8.26
   alpha-Ribazole + Adenosylcobinamide-GDP <-> H+ + GMP + Calomide  (cytosol)
   Genes: NZ_CP033898_1_776009_775194
   KEGG R05223; MetaNetX MNXR95469

3. adenosylcobinamide-GDP ribazoletransferase, EC 2.7.8.26
   Adenosylcobinamide-GDP + N1-(5-Phospho-alpha-D-ribosyl)-5-hydroxybenzimidazole -> H+ + GMP + Coalpha-[alpha-(5-hydroxybenzimidazolyl)]-Cobeta-adenosylcobamide 5'-phosphate  (cytosol)
   Genes: NZ_CP033898_1_776009_775194

4. adenosylcobalamin/?-ribazole phosphatase, EC 3.1.3.73
   H2O + Coalpha-[alpha-(5-hydroxybenzimidazolyl)]-Cobeta-adenosylcobamide 5'-phosphate -> Phosphate + Coalpha-[alpha-(5-hydroxybenzimidazolyl)]-Cobeta-adenosylcobamide  (cytosol)
   Genes: NZ_CP033898_1_729128_730267

Subsystem: adenosylcobalamin biosynthesis from adenosylcobinamide-GDP II